MapMan bin: Lipid metabolism > glycerolipid biosynthesis > phosphatidylethanolamine > mitochondrial phosphatidylserine decarboxylation pathway > membrane juxtaposition-dependent route > MICOS complex > component DGS1
Species: Asparagus officinalis
Database: MapMan bin assignment (PLAZA 5.0)
Identifier: 5.2.4.3.2.1.3
Parent bin: Lipid metabolism > glycerolipid biosynthesis > phosphatidylethanolamine > mitochondrial phosphatidylserine decarboxylation pathway > membrane juxtaposition-dependent route > MICOS complex

Genes assigned to this bin (2):
- evm.TU.AsparagusV1_02.1933.V1.1
- evm.TU.AsparagusV1_08.3004.V1.1
